Phosphatidylethanolamine biosynthesis in Nitratireductor indicus C115

Class: Phospholipid metabolism. Proteins placed by automatic annotation (unreviewed entries).

Sub-pathway: phosphatidylethanolamine from CDP-diacylglycerol
Step 2 of 2: phosphatidylserine decarboxylase (EC 4.1.1.65). Genes: psd (NA8A_09654, K2N619)
  a 1,2-diacyl-sn-glycero-3-phospho-L-serine + H(+) = a 1,2-diacyl-sn-glycero-3-phosphoethanolamine + CO2 [RHEA:20828]
